MapMan bin: Vesicle trafficking > post-Golgi trafficking > vesicle tethering > RAB-GTPase activities > D-class RAB GTPase
Species: Dioscorea dumetorum
Database: MapMan bin assignment (PLAZA 5.0)
Identifier: 22.3.4.1.4
Parent bin: Vesicle trafficking > post-Golgi trafficking > vesicle tethering > RAB-GTPase activities

Genes assigned to this bin (3):
- DDU637G0144
- DDU102G0097
- DDU002G0453
